Pathway: Homologous recombination - Naumovozyma castellii
KEGG pathway ncs03440
Organism: Naumovozyma castellii (Eukaryotes > Fungi > Ascomycetes > Saccharomycetes)
Derived from the reference map by orthology, which does not show that the pathway is active here.
Class: Genetic Information Processing > Replication and repair

[Interactions and regulation]
NCAS0A00770 binds NCAS0C00960.

[Genes]
NCAS0A00770 (NCAS_0A00770): MRX complex DNA-binding subunit [K10866; EC 3.6.-.-]
NCAS0C00960 (NCAS_0C00960): MRX complex nuclease subunit [K10865]
NCAS0F03390 (NCAS_0F03390): uncharacterized protein [K10868]
NCAS0E02450 (NCAS_0E02450): DNA-binding protein kinase TEL1 [K04728; EC 2.7.11.1]
NCAS0F03320 (NCAS_0F03320): proteasome regulatory particle lid subunit SEM1 [K10881]
NCAS0B04200 (NCAS_0B04200): uncharacterized protein [K10957]
NCAS0I01950 (NCAS_0I01950): uncharacterized protein [K10958]
NCAS0J01120 (NCAS_0J01120): replication factor [K07466]
NCAS0C04500 (NCAS_0C04500): uncharacterized protein [K10739]
NCAS0A14360 (NCAS_0A14360): recombinase RAD51 [K04482]
NCAS0H02830 (NCAS_0H02830): recombinase RAD52 [K10873]
NCAS0A02460 (NCAS_0A02460): uncharacterized protein [K10959]
NCAS0A05110 (NCAS_0A05110): DNA-dependent ATPase RAD54 [K10875; EC 5.6.2.-]
NCAS0I01510 (NCAS_0I01510): DNA-dependent ATPase RDH54 [K10877; EC 5.6.2.-]
NCAS0B05920 (NCAS_0B05920): DNA-directed DNA polymerase delta POL3 [K02327; EC 2.7.7.7]
NCAS0D01980 (NCAS_0D01980): DNA-directed DNA polymerase delta subunit POL31 [K02328]
NCAS0A08310 (NCAS_0A08310): DNA polymerase delta subunit POL32 [K03504]
NCAS0D04180 (NCAS_0D04180): ATP-dependent DNA helicase SGS1 [K10901; EC 5.6.2.4]
NCAS0C02780 (NCAS_0C02780): DNA topoisomerase 3 [K03165; EC 5.6.2.1]
NCAS0A11900 (NCAS_0A11900): uncharacterized protein [K08991; EC 3.1.22.-]
NCAS0I01200 (NCAS_0I01200): uncharacterized protein [K10882; EC 3.1.22.-]
